Glycine biosynthesis in Veillonella montpellierensis DNF00314

Class: Amino-acid biosynthesis. Proteins placed by automatic annotation (unreviewed entries).

Sub-pathway: glycine from L-serine
Step 1 of 1: glycine hydroxymethyltransferase (EC 2.1.2.1). Genes: glyA (HMPREF0872_00610, A0A096AMV4)
  (6R)-5,10-methylene-5,6,7,8-tetrahydrofolate + glycine + H2O = (6S)-5,6,7,8-tetrahydrofolate + L-serine [RHEA:15481]
